Organism: Morganella morganii subsp. morganii KT. Proteins placed by automatic annotation (unreviewed entries).

Sub-pathway: UDP from UMP (UMPK route)
Step 1 of 1: UMP kinase (EC 2.7.4.22). Genes: pyrH (MU9_936, M1SSC7)
  UMP + ATP = UDP + ADP [RHEA:24400]

Sub-pathway: CTP from UDP
Step 2 of 2: CTP synthase (glutamine hydrolyzing) (EC 6.3.4.2). Genes: pyrG (MU9_1161, J7U8H2)
  UTP + L-glutamine + ATP + H2O = CTP + L-glutamate + ADP + phosphate + 2 H(+) [RHEA:26426]
  L-glutamine + H2O = L-glutamate + NH4(+) [RHEA:15889]
  UTP + NH4(+) + ATP = CTP + ADP + phosphate + 2 H(+) [RHEA:16597]

Pathway: CTP biosynthesis via de novo pathway (pyrimidine metabolism) in Morganella morganii subsp. morganii KT.
